Phytoene biosynthesis in Streptomyces variegatus

Class: Carotenoid biosynthesis. Proteins placed by automatic annotation (unreviewed entries).

Other members. Genes: UK15_12570 (A0A0M2GML2), UK15_04940 (A0A0M2GSK0)
